Organism: Nitrospirillum viridazoti CBAmc. Proteins placed by automatic annotation (unreviewed entries).

Sub-pathway: pyridoxal 5'-phosphate from pyridoxine 5'-phosphate
Step 1 of 1: pyridoxal 5'-phosphate synthase (EC 1.4.3.5). Genes: pdxH (Y958_03660, A0A248JNC3)
  pyridoxine 5'-phosphate + O2 = pyridoxal 5'-phosphate + H2O2 [RHEA:15149]
  pyridoxamine 5'-phosphate + O2 + H2O = pyridoxal 5'-phosphate + H2O2 + NH4(+) [RHEA:15817]

Pathway: pyridoxal 5'-phosphate salvage (cofactor metabolism) in Nitrospirillum viridazoti CBAmc.
